Asparagine Biosynthesis (PW405565)

Organism: Acetomicrobium hydrogeniformans
Category: Metabolic
Propagated by homology from PW000813

Reactions among these elements
1. L-Asparagine + Water => L-Aspartic acid + Ammonium; catalyst: asparaginase

Proteins
Histidinol-phosphate aminotransferase; Aminotransferase

Genes in the diagram
HMPREF1705_04015, hisC, HMPREF1705_03122, GX397_07570, HMPREF1705_03652

Compounds and other labels in the diagram
Adenosine monophosphate; Adenosine triphosphate; Ammonium; Hydrogen Ion; L-Asparagine; L-Aspartic acid; L-Glutamic acid; L-Glutamine; Oxalacetic acid; Oxoglutaric acid; Protein; Pyrophosphate; Water

Summary
Asparagine is an amino acid used in protein synthesis, specifically the biosynthesis of glycoproteins. In E.coli, L-asparagine can be synthesized from L-aspartic acid by either utilizing asparagine synthetase B with L-glutamine or ammonia. Both reactions are driven by ATP however the reaction with ammonia utilizes both asparagine synthetase B and aspartate-ammonia ligase.